UDP-alpha-D-glucuronate biosynthesis in Aspergillus tamarii

Class: Nucleotide-sugar biosynthesis. Proteins placed by automatic annotation (unreviewed entries).

Sub-pathway: UDP-alpha-D-glucuronate from UDP-alpha-D-glucose
Step 1 of 1: UDP-glucose 6-dehydrogenase (EC 1.1.1.22). Genes: BDV40DRAFT_298010 (A0A5N6V2N6), BDV40DRAFT_6133 (A0A5N6V646), BDV40DRAFT_312681 (A0A5N6V8V3)
  UDP-alpha-D-glucose + 2 NAD(+) + H2O = UDP-alpha-D-glucuronate + 2 NADH + 3 H(+) [RHEA:23596]
